# beta-Alanine metabolism - Catenulispora acidiphila
KEGG pathway cai00410
Organism: Catenulispora acidiphila (Prokaryotes > Bacteria > Actinomycetota > Catenulispora)
Projected from a reference pathway through KEGG orthologs, so not all of it need apply to this organism.
Class: Metabolism > Metabolism of other amino acids

Reactions
  Propanoyl-CoA <=> Propenoyl-CoA. Propanoyl-CoA + Oxygen <=> Propenoyl-CoA + Hydrogen peroxide (R12356, EC 1.3.3.6). Catalysed by acyl-CoA oxidase: Caci_3363.
  Propenoyl-CoA <=> 3-Hydroxypropionyl-CoA. 3-Hydroxypropionyl-CoA <=> Propenoyl-CoA + H2O (R03045, EC 4.2.1.17). Catalysed by enoyl-CoA hydratase: Caci_1281, Caci_7935; 3-hydroxyacyl-CoA dehydrogenase / enoyl-CoA hydratase / 3-hydroxybutyryl-CoA epimerase: Caci_5261.
  3-Oxopropanoate => Acetyl-CoA. 3-Oxopropanoate + CoA + NAD+ <=> Acetyl-CoA + CO2 + NADH + H+ (R00705, EC 1.2.1.18, 1.2.1.27). Catalysed by malonate-semialdehyde dehydrogenase (acetylating) / methylmalonate-semialdehyde dehydrogenase: Caci_7087.
  3-Oxopropanoate => Acetyl-CoA. 3-Oxopropanoate + CoA + NADP+ <=> Acetyl-CoA + CO2 + NADPH + H+ (R00706, EC 1.2.1.18). Catalysed by malonate-semialdehyde dehydrogenase (acetylating) / methylmalonate-semialdehyde dehydrogenase: Caci_7087.
  beta-Alanine <=> 3-Oxopropanoate. beta-Alanine + 2-Oxoglutarate <=> 3-Oxopropanoate + L-Glutamate (R00908, EC 2.6.1.19, 2.6.1.55). Catalysed by 4-aminobutyrate aminotransferase / (S)-3-amino-2-methylpropionate transaminase / 5-aminovalerate transaminase: Caci_7835; taurine---2-oxoglutarate transaminase: Caci_0272.
  beta-Alanine => Pantothenate. ATP + (R)-Pantoate + beta-Alanine <=> AMP + Diphosphate + Pantothenate (R02473, EC 6.3.2.1). Catalysed by pantoate--beta-alanine ligase: Caci_8383.
  L-Aspartate => beta-Alanine. L-Aspartate <=> beta-Alanine + CO2 (R00489, EC 4.1.1.11, 4.1.1.15). Catalysed by aspartate 1-decarboxylase: Caci_8382; glutamate decarboxylase: Caci_8660.
  3-Ureidopropionate <=> beta-Alanine. 3-Ureidopropionate + H2O <=> beta-Alanine + CO2 + Ammonia (R00905, EC 3.5.1.6). Catalysed by beta-ureidopropionase / N-carbamoyl-L-amino-acid hydrolase: Caci_0252.
  3-Aminopropanal => beta-Alanine. 3-Aminopropanal + NAD+ + H2O <=> beta-Alanine + NADH + H+ (R00904, EC 1.2.1.3). Catalysed by aldehyde dehydrogenase (NAD+): Caci_0798, Caci_2132, Caci_7300.
  4-Aminobutyraldehyde => 4-Aminobutanoate. 4-Aminobutyraldehyde + NAD+ + H2O <=> 4-Aminobutanoate + NADH + H+ (R02549, EC 1.2.1.3). Catalysed by aldehyde dehydrogenase (NAD+): Caci_0798, Caci_2132, Caci_7300.
  1,3-Diaminopropane => 3-Aminopropanal. 1,3-Diaminopropane + Oxygen + H2O <=> 3-Aminopropanal + Ammonia + Hydrogen peroxide (R03139, EC 1.4.3.21). Catalysed by primary-amine oxidase: Caci_2627.
